Lactose degradation in Ligilactobacillus salitolerans

Class: Carbohydrate metabolism. Proteins placed by automatic annotation (unreviewed entries).

Sub-pathway: D-galactose 6-phosphate and beta-D-glucose from lactose 6-phosphate
Step 1 of 1: 6-phospho-beta-galactosidase (EC 3.2.1.85). Genes: LFYK43_02760 (A0A401IQK0), LFYK43_02850 (A0A401IQM3)
  a 6-phospho-beta-D-galactoside + H2O = D-galactose 6-phosphate + an alcohol [RHEA:24568]
